FMN biosynthesis in Eremomyces bilateralis CBS 781.70

Class: Cofactor biosynthesis. Proteins placed by automatic annotation (unreviewed entries).

Sub-pathway: FMN from riboflavin (ATP route)
Step 1 of 1: riboflavin kinase (EC 2.7.1.26). Genes: P152DRAFT_457814 (A0A6G1G607)
  riboflavin + ATP = FMN + ADP + H(+) [RHEA:14357]
